One subsystem of 16bestgem Heterosigma akashiwo, a genome-scale metabolic model of Heterosigma akashiwo: 3 reactions and 11 genes.

1. IMP 1,2-hydrolase (decyclizing)
   IMP + H2O ⇌ 5-formamido-1-(5-phospho-D-ribosyl)-imidazole-4-carboxamide  (cytosol)
   Genes: H_akashiwo_Contig6_167_1

2. 1-(5-Phosphoribosyl)-5-amino-4-carboxyimidazole:L-aspartate ligase
   ATP + 5-amino-1-(5-phospho-D-ribosyl)imidazole-4-carboxylate + L-aspartate → H+ + ADP + phosphate + 5'-phosphoribosyl-4-(N-succinocarboxamide)-5-aminoimidazole  (cytosol)
   Genes: (H_akashiwo_Contig2_119_3) or (H_akashiwo_Contig2115_3_1) or (H_akashiwo_Contig2_120_1 and H_akashiwo_Contig2_119_3) or (H_akashiwo_Contig2379_3_1 and H_akashiwo_Contig2379_2_1 and H_akashiwo_Contig2379_1_1 and H_akashiwo_Contig246_1_1) or (H_akashiwo_Contig2_120_1)

3. 1-(5'-Phosphoribosyl)-5-amino-4-(N-succinocarboxamide)-imidazole
   5'-phosphoribosyl-4-(N-succinocarboxamide)-5-aminoimidazole → fumarate + 5-amino-1-(5-phospho-D-ribosyl)imidazole-4-carboxamide  (cytosol)
   Genes: (H_akashiwo_Contig160_29_1) or (H_akashiwo_Contig3_160_4) or (H_akashiwo_Contig275_4_1)

Genes: H_akashiwo_Contig160_29_1, H_akashiwo_Contig3_160_4, H_akashiwo_Contig275_4_1, H_akashiwo_Contig6_167_1, H_akashiwo_Contig2_119_3, H_akashiwo_Contig2115_3_1, H_akashiwo_Contig2_120_1, H_akashiwo_Contig2379_3_1, H_akashiwo_Contig2379_2_1, H_akashiwo_Contig2379_1_1, H_akashiwo_Contig246_1_1

Subsystem: inosine-5'-phosphate biosynthesis III